EMBL GEMs Spirillospora albida NRRL B 3350: Lysine metabolism
Organism: Spirillospora albida NRRL B 3350
6 reactions and 6 genes.
The model file names no subsystems; reactions are grouped by the subsystem or pathway that their identifiers have in BiGG, VMH, KEGG or MetaCyc, so a group may be only a fragment of its pathway.

1. Lysine oxygenase, EC 1.13.12.2
   L-Lysine + O2 => CO2 + H+ + H2O + 5-Aminopentanamide  (cytosol)
   Genes: WP_051712687.1

2. APENTAMAH, EC 3.5.1.30
   H2O + 5-Aminopentanamide => 5-Aminopentanoate + Ammonia  (cytosol)

3. 5-aminopentanoate:2-oxoglutarate aminotransferase, EC 2.6.1.48
   2-Oxoglutarate + 5-Aminopentanoate <=> L-Glutamate + 5-Oxopentanoate  (cytosol)

4. Glutarate-semialdehyde:NAD+ oxidoreductase, EC 1.2.1.20
   H2O + NAD+ + 5-Oxopentanoate => 2 H+ + NADH + Glutarate  (cytosol)
   Genes: WP_030169318.1 or WP_030169472.1 or WP_030173892.1

5. Glutaryl-CoA synthetase, EC 6.2.1.6
   ATP + CoA + Glutarate => ADP + Phosphate + Glutaryl-CoA  (cytosol)
   Genes: WP_030167053.1

6. Glutaryl-CoA dehydrogenase (citosol), EC 1.3.99.7
   FAD + H+ + Glutaryl-CoA => Crotonoyl-CoA + CO2 + FADH2  (cytosol)
   Genes: WP_030177255.1

Genes: WP_030167053.1, WP_030177255.1, WP_051712687.1, WP_030169318.1, WP_030169472.1, WP_030173892.1